Regulon: ORUFI03G34060 targets (part 7 of 7)
Species: Oryza rufipogon
Database: PlantRegMap
Method: promoter scan with the factor's binding motif, no further support

Genes with the motif in their promoter, continued:
ORUFI07G06380, ORUFI09G17780, ORUFI05G04900, ORUFI12G20770, ORUFI06G05260, ORUFI01G25800, ORUFI10G07220, ORUFI12G12050, ORUFI06G13480, ORUFI08G11970, ORUFI03G24320, ORUFI01G09870, ORUFI06G03880, ORUFI10G13290, ORUFI12G12690, ORUFI01G48140, ORUFI04G21120, ORUFI12G12970, ORUFI03G39270, ORUFI08G17500, ORUFI02G30910, ORUFI06G19640, ORUFI12G21030, ORUFI01G12070, ORUFI02G22930,
ORUFI11G07980, ORUFI02G02260, ORUFI02G08960, ORUFI01G40390, ORUFI01G39240, ORUFI11G22550, ORUFI03G01510, ORUFI05G09330, ORUFI07G03690, ORUFI05G03110, ORUFI06G01100, ORUFI03G07280, ORUFI01G19310, ORUFI04G09910, ORUFI02G00260, ORUFI03G21620, ORUFI03G32140, ORUFI03G06930, ORUFI07G23980, ORUFI11G17260, ORUFI05G22420, ORUFI01G08820, ORUFI10G12030, ORUFI02G39830, ORUFI01G32760,
ORUFI03G13780, ORUFI01G28430, ORUFI12G04590, ORUFI09G18980, ORUFI03G33330, ORUFI11G21220, ORUFI06G18310, ORUFI11G05830, ORUFI11G20570, ORUFI05G08740, ORUFI01G42320, ORUFI09G07900, ORUFI04G25310, ORUFI07G26950, ORUFI04G28640, ORUFI08G21390, ORUFI01G01500, ORUFI01G35450, ORUFI07G17790, ORUFI03G06170, ORUFI02G05660, ORUFI08G14030, ORUFI06G03710, ORUFI10G02940, ORUFI12G12090,
ORUFI05G27940, ORUFI03G27470, ORUFI11G10100, ORUFI02G12940, ORUFI05G15510, ORUFI07G08180, ORUFI01G07470, ORUFI03G01190, ORUFI03G28540, ORUFI01G47630, ORUFI01G47480, ORUFI10G04110, ORUFI06G02030, ORUFI02G36870, ORUFI02G19480, ORUFI04G21460, ORUFI01G31570, ORUFI09G03090, ORUFI12G14480, ORUFI04G24830, EPlORUG00000000576, EPlORUG00000002722, ORUFI02G19400, ORUFI01G34190, ORUFI05G10510,
ORUFI02G18590, ORUFI07G13400, ORUFI03G32730, ORUFI02G05940, ORUFI04G24540, ORUFI08G26270, ORUFI02G39860, ORUFI01G05040, ORUFI08G14040, EPlORUG00000002337, EPlORUG00000000004, ORUFI01G39290, ORUFI02G24150, ORUFI12G15650, ORUFI11G19650, ORUFI09G01100, ORUFI03G18170, ORUFI10G20210, ORUFI04G19040, ORUFI01G06840, ORUFI09G16820, ORUFI05G15080, ORUFI03G25070, ORUFI05G07140, ORUFI08G15860,
ORUFI02G04270, ORUFI08G10220, ORUFI11G01390, ORUFI01G14590, ORUFI09G11740, ORUFI01G34220, ORUFI03G27840, ORUFI01G38260, ORUFI06G18340, ORUFI07G00250, ORUFI06G22480, ORUFI06G19420, ORUFI03G00880, ORUFI02G24970, ORUFI12G08940, ORUFI12G20550, ORUFI09G21180, ORUFI01G06510, ORUFI05G12360, ORUFI04G14390, ORUFI02G10040, ORUFI08G04080, ORUFI09G01530, ORUFI01G17590, ORUFI01G10780,
ORUFI06G26150, ORUFI06G26040, ORUFI06G21910, ORUFI02G34590, ORUFI01G19260, ORUFI11G01860, ORUFI06G16910, ORUFI03G30520, ORUFI01G05580, ORUFI09G20920, ORUFI02G32570, ORUFI06G02620, ORUFI02G27780, ORUFI07G19000, ORUFI02G02810, ORUFI05G03700, ORUFI05G21100, ORUFI02G27020, ORUFI01G35400, ORUFI04G22550, ORUFI05G15650, ORUFI06G19960, ORUFI11G08020, ORUFI01G12330, ORUFI05G05270,
ORUFI09G16390, ORUFI04G22380, ORUFI10G14070, ORUFI03G18180, ORUFI09G15400, ORUFI12G20830, ORUFI03G08070, ORUFI07G16400, ORUFI04G25210, ORUFI04G24160, ORUFI04G02870, ORUFI03G26110, ORUFI01G08300, ORUFI11G18690, ORUFI02G24180, ORUFI01G42570, EPlORUG00000000892, ORUFI05G21120, ORUFI08G08430, ORUFI11G24770, ORUFI07G11180, ORUFI10G06290, ORUFI04G04390, ORUFI06G00340, ORUFI06G23770,
ORUFI02G33850, ORUFI06G28110, ORUFI01G13030, ORUFI01G29080, ORUFI03G13940, ORUFI07G04420, ORUFI08G07900, ORUFI04G16190, ORUFI01G20650, ORUFI02G32650, ORUFI10G18890, ORUFI02G32390, ORUFI01G45790, ORUFI07G00990, ORUFI09G20720, ORUFI03G10910, ORUFI02G31640, ORUFI08G05940, ORUFI11G19480, ORUFI05G11840, ORUFI05G18730, ORUFI01G26250, ORUFI02G15030, ORUFI05G22340, ORUFI04G06120,
ORUFI04G22960, ORUFI02G06340, ORUFI04G12830, ORUFI02G09400, ORUFI07G05550, ORUFI10G10240, ORUFI01G17020, ORUFI12G11790, ORUFI03G32170, ORUFI11G13650, ORUFI06G18810, ORUFI01G32290, ORUFI03G20480, ORUFI03G40460, ORUFI09G05460, ORUFI02G14070, ORUFI05G22460, ORUFI06G15640, ORUFI09G06570, ORUFI02G20780, ORUFI01G09420, ORUFI02G29060, ORUFI05G22790, ORUFI07G06490, ORUFI03G12830,
ORUFI01G15200, ORUFI03G35130, ORUFI10G06370, ORUFI10G12250, ORUFI08G22480, ORUFI05G03930, ORUFI01G31630, ORUFI09G17490, ORUFI01G35540, ORUFI09G05710, ORUFI01G37760, ORUFI04G19840, EPlORUG00000002732, ORUFI02G27360, ORUFI01G20610, ORUFI01G31410, ORUFI01G26460, ORUFI09G10560, ORUFI01G16800, ORUFI04G18660, ORUFI07G05310, ORUFI02G14520, ORUFI09G09950, ORUFI08G11890, ORUFI04G28910,
ORUFI08G04680, ORUFI04G12370, ORUFI09G05290, ORUFI11G05850, ORUFI01G22600, ORUFI02G31270, ORUFI03G26840, ORUFI06G19540, ORUFI05G16540, ORUFI08G23420, ORUFI04G12770, ORUFI04G08020, ORUFI03G18750, ORUFI02G21230, ORUFI06G25820, ORUFI05G23160, ORUFI12G03680, ORUFI05G00050, ORUFI03G25210, ORUFI03G37270, ORUFI12G10310, ORUFI03G11000, ORUFI10G07650, ORUFI01G11990, ORUFI02G16920,
ORUFI06G27430, ORUFI03G17140, ORUFI03G36600, ORUFI02G35970, ORUFI10G20740, ORUFI12G06090, ORUFI07G04350, ORUFI01G42160, ORUFI03G03540, ORUFI01G34260, ORUFI01G28180, ORUFI04G19720, ORUFI12G06940, ORUFI06G09310, ORUFI02G35640, ORUFI05G05980, ORUFI01G03920, ORUFI03G28280, ORUFI04G29220, ORUFI01G19470, ORUFI01G34100, ORUFI06G07890, ORUFI02G23920, ORUFI11G08450, ORUFI03G12920,
ORUFI03G00420, ORUFI12G16250, ORUFI08G23840, ORUFI07G25420, ORUFI04G18300, ORUFI08G06600, ORUFI03G24440, ORUFI04G16770, ORUFI09G11260, ORUFI09G21260, ORUFI09G01510, ORUFI05G06540, ORUFI06G29430, ORUFI03G38000, ORUFI01G45360, ORUFI07G20760, ORUFI06G05120, ORUFI06G13690, ORUFI02G00430, ORUFI05G18580, ORUFI06G26600, ORUFI01G15390, ORUFI04G15450, ORUFI10G17080, ORUFI01G16880,
ORUFI03G17080, ORUFI12G01440, ORUFI05G18320, ORUFI09G21290, ORUFI02G22030, ORUFI09G14970, ORUFI12G20150, ORUFI04G16090, ORUFI07G09000, ORUFI08G06700, ORUFI01G34680, ORUFI02G13120, ORUFI03G38810, ORUFI03G17220, ORUFI11G12160, ORUFI02G20490, ORUFI01G13590, ORUFI09G00810, ORUFI02G35800, ORUFI06G22790, ORUFI02G25230, ORUFI08G21530, ORUFI02G20400, ORUFI03G40760, ORUFI08G12670,
ORUFI04G02050, ORUFI11G17480, ORUFI03G06610, ORUFI07G05000, ORUFI09G10540, ORUFI09G02580, ORUFI08G09640, ORUFI02G38890, ORUFI02G13450, ORUFI03G23420, ORUFI09G02430, ORUFI05G17210, ORUFI01G41280, ORUFI04G00070, ORUFI09G08820, ORUFI01G24210, ORUFI07G07020, ORUFI03G38020, ORUFI06G05640, ORUFI08G07320, ORUFI08G01180, ORUFI01G28530, ORUFI06G19790, ORUFI02G38340, EPlORUG00000000338,
ORUFI11G22420, ORUFI12G07830, ORUFI05G14400, ORUFI04G32340, ORUFI12G09850, ORUFI03G22920, ORUFI06G06420, ORUFI01G01260, ORUFI12G21390, ORUFI01G00370, ORUFI06G05530, ORUFI03G17280, ORUFI07G24600, ORUFI03G24500, ORUFI09G11270, ORUFI10G10380, ORUFI01G34370, ORUFI01G24860, ORUFI04G08420, ORUFI10G13730, ORUFI04G22370, ORUFI12G06630, ORUFI02G35750, ORUFI03G19500, ORUFI06G23520,
ORUFI01G28290, ORUFI01G26890, ORUFI03G06750, ORUFI04G09760, ORUFI01G17660, ORUFI02G33540, ORUFI01G01920, ORUFI07G06700, ORUFI09G06450, ORUFI02G16580, ORUFI06G29520, ORUFI02G11320, ORUFI04G17440, ORUFI01G12900, ORUFI02G29120, ORUFI02G17980, ORUFI04G13000, ORUFI10G02410, ORUFI04G16930, ORUFI08G25580, ORUFI01G32440, ORUFI09G17600, ORUFI04G31780, ORUFI12G06060, ORUFI06G00060,
ORUFI04G09950, ORUFI12G13360, ORUFI09G05740, ORUFI03G05700, ORUFI03G30830, ORUFI02G17030, ORUFI07G16800, ORUFI03G35850, ORUFI12G00570, ORUFI08G20020, ORUFI01G23990, ORUFI10G03020, ORUFI06G12660, ORUFI03G38150, ORUFI02G25670, ORUFI01G22070, ORUFI07G02160, ORUFI09G19500, ORUFI01G04870, ORUFI12G06240, ORUFI01G46560, ORUFI12G12930, ORUFI08G04190, ORUFI11G24290, ORUFI10G11350,
ORUFI04G14220, ORUFI09G05640, ORUFI05G13770, EPlORUG00000001720, ORUFI06G08380, ORUFI11G00410, ORUFI08G08260, ORUFI01G38920, ORUFI08G10500, ORUFI02G25280, ORUFI03G29930, ORUFI01G07460, ORUFI09G04340, ORUFI03G41490, ORUFI03G12310, ORUFI01G39990, ORUFI12G04840, ORUFI09G11100, ORUFI11G14770, ORUFI02G19160, ORUFI06G05610, ORUFI02G09080, ORUFI09G18340, ORUFI12G13170, ORUFI02G07300,
ORUFI05G04400, ORUFI12G10730, ORUFI04G23390, ORUFI11G08460, ORUFI03G37930, ORUFI02G33350, ORUFI02G14580, ORUFI01G27480, ORUFI11G13450, ORUFI07G12410, ORUFI11G16090, ORUFI01G29730, ORUFI05G24480, ORUFI12G08060, ORUFI07G20390, ORUFI02G36240, ORUFI12G20190, EPlORUG00000003097, ORUFI04G24520, ORUFI03G10290, ORUFI01G04580, ORUFI07G10050, ORUFI08G25040, ORUFI02G06450, ORUFI11G06690,
ORUFI02G24450, ORUFI04G15670, ORUFI04G08980, ORUFI10G20920, ORUFI10G20100, ORUFI01G10200, ORUFI03G06240, ORUFI11G16550, ORUFI05G27380, ORUFI05G23920, ORUFI01G14990, ORUFI07G01540, ORUFI11G01100, ORUFI06G09850, ORUFI02G38050, ORUFI05G27810, ORUFI05G26160, ORUFI01G23410, ORUFI05G27920, ORUFI01G48020, ORUFI08G09650, EPlORUG00000003029, EPlORUG00000001336, ORUFI10G18390, ORUFI03G06300,
ORUFI01G27720, ORUFI08G08330, ORUFI01G00100, ORUFI01G37370, ORUFI07G25950, ORUFI08G00590, ORUFI06G23130, EPlORUG00000001420, ORUFI09G07770, ORUFI06G08190, ORUFI04G04290, ORUFI02G33990, ORUFI03G15790, ORUFI01G44570, ORUFI03G16370, ORUFI03G01360, ORUFI11G03170, ORUFI02G08030, ORUFI03G06520, ORUFI01G16270, ORUFI09G05730, ORUFI03G27360, ORUFI01G34650, ORUFI01G45540, ORUFI01G46020,
ORUFI03G25270, ORUFI10G16250, ORUFI05G17110, ORUFI02G04050, ORUFI08G15950, ORUFI08G15010, ORUFI06G10410, ORUFI04G18600, ORUFI06G23170, ORUFI09G09910, ORUFI04G20110, ORUFI01G14420, ORUFI09G08040, ORUFI11G20310, ORUFI03G40870, ORUFI07G05120, ORUFI08G16500, ORUFI08G03820, ORUFI09G13110, ORUFI07G23870, ORUFI03G24190, EPlORUG00000000795, ORUFI07G14870, ORUFI12G21730, ORUFI06G06820,
ORUFI10G11140, EPlORUG00000001424, ORUFI02G23790, ORUFI04G12720, ORUFI03G05860, ORUFI11G02730, ORUFI02G10320, ORUFI01G31750, ORUFI03G01650, ORUFI05G18430, ORUFI03G09350, ORUFI03G14320, ORUFI05G26750, ORUFI11G08740, ORUFI06G27030, ORUFI01G47790, ORUFI04G17130, ORUFI10G10990, ORUFI08G08070, ORUFI11G20850, ORUFI03G09910, ORUFI03G25920, ORUFI07G04290, ORUFI08G00640, ORUFI01G28750,
ORUFI07G09490, ORUFI03G36560, ORUFI09G04560, ORUFI03G14300, ORUFI03G38050, ORUFI02G21980, ORUFI08G01990, ORUFI09G14840, ORUFI10G18240, ORUFI04G30050, ORUFI03G09280, ORUFI06G28230, ORUFI07G17100, ORUFI05G26240, ORUFI11G18700, ORUFI12G16930, ORUFI11G00560, ORUFI04G05010, ORUFI04G21050, ORUFI03G08560, ORUFI04G11460, ORUFI07G14220, ORUFI03G24000, ORUFI11G22510, ORUFI06G02370,
ORUFI08G22060, ORUFI04G30600, ORUFI01G42380, ORUFI10G20730, ORUFI11G00380, ORUFI01G44560, ORUFI10G00730, ORUFI06G26230, ORUFI02G33340, ORUFI05G06410, ORUFI01G47960, ORUFI10G15090, ORUFI10G17030, ORUFI08G16800, ORUFI04G24450, ORUFI01G14030, ORUFI08G10490, ORUFI10G00810, ORUFI01G08690, ORUFI11G06520, ORUFI02G16770, ORUFI08G01750, ORUFI03G19340, ORUFI06G09640, ORUFI01G23320,
ORUFI04G17390, ORUFI01G48050, ORUFI04G12340, ORUFI05G17620, ORUFI11G08320, ORUFI01G31700, ORUFI11G23050, ORUFI01G00560, ORUFI07G07180, ORUFI02G14170, ORUFI05G13070, ORUFI01G30980, ORUFI07G11710, ORUFI05G26460, ORUFI02G23610, ORUFI02G18430, ORUFI04G30750, ORUFI05G21110, EPlORUG00000002860, ORUFI06G28630, ORUFI07G21480, ORUFI03G39980, ORUFI05G16140, ORUFI05G06880, ORUFI02G37570,
ORUFI01G12960, ORUFI06G11230, ORUFI09G16840, ORUFI07G09180, ORUFI09G21490, ORUFI04G07280, ORUFI05G18780, ORUFI05G08300, ORUFI05G22890, ORUFI05G20210, ORUFI10G15750, ORUFI06G24360, ORUFI10G15980, ORUFI04G05790, ORUFI06G13800, ORUFI09G03010, ORUFI11G22960, ORUFI04G32650, ORUFI02G04010, ORUFI04G11060, ORUFI02G05500, ORUFI11G15950, ORUFI08G21350, ORUFI07G06430, ORUFI04G01970,
ORUFI02G17710, ORUFI02G37640, ORUFI06G10940, EPlORUG00000001279, ORUFI09G09620, ORUFI03G38670, ORUFI12G10220, ORUFI05G09430, ORUFI01G32620, ORUFI01G36000, ORUFI02G33770, ORUFI01G35970, ORUFI08G01250, ORUFI02G24940, ORUFI02G26540, ORUFI05G19290, ORUFI05G17960, ORUFI09G13580, ORUFI03G03580, ORUFI12G15180, ORUFI11G06260, ORUFI06G18410, ORUFI01G14620, ORUFI01G41630, ORUFI06G21320,
ORUFI10G06250, ORUFI07G07790, ORUFI02G34770, ORUFI06G15440, ORUFI04G28670, ORUFI03G19290, ORUFI10G12370, ORUFI01G32900, ORUFI03G17430, ORUFI11G10390, ORUFI06G28660, ORUFI03G12230, ORUFI01G11150, ORUFI06G23690, ORUFI03G21390, ORUFI05G15760, ORUFI06G01330, ORUFI01G09150, ORUFI01G16230, ORUFI01G30530, ORUFI08G09840, ORUFI02G15090, ORUFI08G14560, ORUFI05G13780, ORUFI12G21640,
ORUFI09G18250, ORUFI11G02650, ORUFI06G05350, ORUFI08G16960, ORUFI05G29570, ORUFI01G13450, ORUFI06G18930, ORUFI06G18190, EPlORUG00000001355, ORUFI07G07770, EPlORUG00000001598, ORUFI07G22750, ORUFI05G15220, ORUFI09G18360, ORUFI09G16060, ORUFI01G05680, ORUFI10G11600, ORUFI01G19180, ORUFI10G10650, ORUFI06G02300, ORUFI06G12730, ORUFI02G35340, ORUFI11G24620, ORUFI01G42770, ORUFI06G23040,
ORUFI05G01130, ORUFI02G33070, EPlORUG00000001261, ORUFI01G29940, ORUFI01G49210, ORUFI02G12530, ORUFI09G12480, ORUFI03G26460, ORUFI04G04230, ORUFI06G24990, ORUFI07G05030, ORUFI03G18810, ORUFI07G07580, ORUFI11G11730, ORUFI09G02740, ORUFI08G26180, ORUFI05G18880, ORUFI11G19000, ORUFI11G14460, ORUFI12G03160, ORUFI07G18170, ORUFI10G09990, ORUFI06G03600, ORUFI12G13280, ORUFI03G39280,
ORUFI01G45720, ORUFI02G33230, ORUFI02G27860, ORUFI09G15960, ORUFI11G18910, ORUFI07G21280, ORUFI11G21890, ORUFI08G06570, ORUFI03G17730, ORUFI08G18990, ORUFI08G08360, ORUFI06G25350, ORUFI07G05610, EPlORUG00000002468, ORUFI01G17710, ORUFI02G34450, ORUFI07G18720, ORUFI01G06370, ORUFI12G11810, ORUFI01G28720, ORUFI06G05840, ORUFI07G16510, ORUFI03G13250, ORUFI03G36090, ORUFI02G30640,
ORUFI05G14770, ORUFI03G31130, ORUFI12G18470, ORUFI03G07920, ORUFI03G03160, ORUFI12G05650, ORUFI03G00630, ORUFI03G10940, ORUFI01G31140, ORUFI05G07130, ORUFI09G01310, ORUFI06G25950, ORUFI12G20280, ORUFI01G04270, ORUFI08G07980, ORUFI03G18550, ORUFI01G32070, ORUFI04G14880, ORUFI12G14080, ORUFI08G17410, ORUFI01G07010, ORUFI02G27820, ORUFI03G05830, ORUFI03G31500, ORUFI10G16360,
ORUFI01G32120, ORUFI06G03440, ORUFI06G13540, ORUFI05G11900, ORUFI03G35870, ORUFI06G28030, ORUFI04G09740, ORUFI01G40670, ORUFI01G43260, ORUFI09G08620, ORUFI01G44540, ORUFI10G06490, ORUFI02G15550, ORUFI05G01830, ORUFI06G09520, ORUFI04G26780, ORUFI12G08730, ORUFI06G00590, ORUFI07G00980, ORUFI01G21520, ORUFI03G23590, ORUFI05G09310, ORUFI07G22020, ORUFI07G08660, ORUFI03G37050,
ORUFI12G16200, ORUFI04G11440, ORUFI02G05030, ORUFI11G09900, ORUFI12G01760, ORUFI01G19480, ORUFI08G03530, ORUFI03G17230, ORUFI01G45530, ORUFI06G01260, ORUFI03G37060, ORUFI03G42910, ORUFI05G15300, ORUFI07G06190, ORUFI03G17530, ORUFI09G15170, ORUFI02G35680, ORUFI01G27850, ORUFI06G03540, ORUFI02G30130, ORUFI04G07960, ORUFI02G13830, ORUFI06G10680, ORUFI02G02520, ORUFI01G26810,
ORUFI07G20650, ORUFI10G19050, ORUFI12G21000, ORUFI03G14610, ORUFI04G19490, ORUFI05G22950, ORUFI03G19550, ORUFI02G35290, ORUFI10G15850, ORUFI02G35830, ORUFI10G05440, ORUFI04G17210, ORUFI08G00780, ORUFI06G28620, ORUFI09G16290, ORUFI01G42180, ORUFI07G08440, ORUFI05G27620, ORUFI07G08490, ORUFI11G12400, ORUFI06G04790, ORUFI01G36540, ORUFI11G13930, ORUFI12G16740, ORUFI06G02940,
ORUFI08G12590, ORUFI04G23800, ORUFI03G41590, ORUFI05G18690, ORUFI03G29320, ORUFI03G34830, ORUFI02G36550, ORUFI06G19830, ORUFI09G12080, ORUFI05G24520, ORUFI03G40190, ORUFI03G26740, ORUFI07G20550, ORUFI05G20240, ORUFI11G11160, ORUFI03G27860, ORUFI04G15380, ORUFI07G20480, ORUFI04G00930, ORUFI05G23900, ORUFI06G28260, ORUFI09G11330, ORUFI01G17960, ORUFI01G02080, ORUFI08G01960,
ORUFI06G02380, ORUFI03G32810, ORUFI02G40010, ORUFI04G27160, ORUFI04G00160, ORUFI11G15320, ORUFI09G12530, ORUFI01G35410, ORUFI09G14090, ORUFI02G03760, ORUFI11G00420, ORUFI12G08120, ORUFI02G24330, ORUFI11G19870, ORUFI02G07120, ORUFI02G13750, ORUFI02G27560, ORUFI09G18500, ORUFI01G45230, ORUFI06G03720, ORUFI05G27770, ORUFI01G31990, ORUFI01G24200, ORUFI01G39660, ORUFI09G05700,
ORUFI04G23200, ORUFI07G23340, ORUFI03G15320, ORUFI11G23500, ORUFI02G37180, ORUFI01G40950, ORUFI11G21750, ORUFI05G09210, ORUFI03G28710, ORUFI01G42960, ORUFI09G17210, ORUFI12G04830, ORUFI04G06780, ORUFI01G46660, EPlORUG00000001260, ORUFI12G20070, ORUFI02G11270, ORUFI05G04810, ORUFI03G01990, ORUFI05G13560, ORUFI03G19580, ORUFI02G09220, EPlORUG00000000297, ORUFI02G12120, ORUFI07G07030,
ORUFI03G30980, ORUFI05G06310, ORUFI02G03380, ORUFI05G20360, ORUFI04G18980, ORUFI03G13020, ORUFI03G25010, ORUFI10G04120, ORUFI01G25520, ORUFI05G06170, ORUFI04G32280, ORUFI02G26640, ORUFI03G37530, ORUFI12G19220, ORUFI02G28420, ORUFI01G36500, ORUFI03G28300, ORUFI01G31480, ORUFI05G23440, ORUFI05G02830, ORUFI12G10250, ORUFI03G37000, ORUFI03G10110, ORUFI02G30300, ORUFI12G09700,
ORUFI01G12270, ORUFI01G40660, ORUFI03G05470, ORUFI10G13740, ORUFI02G03780, ORUFI04G18720, ORUFI05G28420, ORUFI10G10180, ORUFI07G10260, ORUFI07G02060, ORUFI05G03770, ORUFI08G26500, ORUFI09G01900, ORUFI03G39940, ORUFI03G12320, ORUFI03G38040, ORUFI04G01120, ORUFI02G11540, ORUFI02G17640, ORUFI08G20340, ORUFI10G01370, ORUFI01G34750, ORUFI10G11110, ORUFI03G36750, ORUFI08G22570,
ORUFI08G15000, ORUFI12G05340, ORUFI01G12230, ORUFI12G09040, ORUFI03G36720, ORUFI10G00910, ORUFI02G10080, ORUFI08G23980, ORUFI08G16520, ORUFI04G03670, ORUFI01G04180, ORUFI03G40010, ORUFI09G13710, ORUFI04G25030, ORUFI07G02550, EPlORUG00000001474, ORUFI11G02150, ORUFI09G15430, ORUFI04G12540, ORUFI03G20780, ORUFI04G09120, ORUFI02G37480, ORUFI03G02140, ORUFI08G06310, ORUFI04G04470,
ORUFI09G03880, ORUFI07G16350, ORUFI01G07870, ORUFI12G21210, ORUFI03G30000, ORUFI06G18170, ORUFI11G20250, ORUFI09G01550, ORUFI08G11140, ORUFI04G14260, ORUFI05G20710, ORUFI01G20670, ORUFI09G10440, ORUFI07G24000, ORUFI02G34170, ORUFI09G10360, EPlORUG00000000857, ORUFI02G27000, ORUFI11G24190, ORUFI05G13340, ORUFI08G11040, ORUFI08G22240, ORUFI04G27430, ORUFI05G08640, ORUFI11G00720,
ORUFI09G13380, ORUFI05G04860, ORUFI08G25770, ORUFI08G00490, ORUFI11G16570, ORUFI12G13940, ORUFI04G01390, ORUFI03G33890, ORUFI10G01640, ORUFI12G11400, EPlORUG00000000513, ORUFI09G05330, ORUFI01G09190, ORUFI09G15180, ORUFI04G05090, ORUFI07G21680, ORUFI07G23640, ORUFI09G04430, ORUFI11G23110, ORUFI03G16790, ORUFI06G01760, ORUFI04G31820, ORUFI12G08620, ORUFI12G10040, ORUFI08G10590,
ORUFI02G39760, ORUFI12G00800, ORUFI04G01880, ORUFI06G01430, ORUFI08G06170, ORUFI01G21500, ORUFI05G07410, ORUFI06G21230, ORUFI09G21520, ORUFI11G22520, ORUFI11G11490, ORUFI01G39850, ORUFI06G16140, ORUFI09G07190, ORUFI10G03120, ORUFI03G35620, ORUFI03G33520, ORUFI08G14820, ORUFI05G19630, ORUFI07G15860, ORUFI02G10730, ORUFI01G44620, ORUFI02G07550, ORUFI12G04370, EPlORUG00000000854,
ORUFI09G14920, ORUFI05G07110, ORUFI01G35860, ORUFI01G12400, ORUFI12G03310, ORUFI02G03870, ORUFI04G28340, ORUFI08G25860, ORUFI03G03600, ORUFI02G40070, ORUFI12G09330, EPlORUG00000001896, ORUFI02G15760, ORUFI09G01270, ORUFI11G22840, ORUFI04G09920, ORUFI02G34020, ORUFI03G29850, ORUFI04G09830, ORUFI12G13520, ORUFI12G07640, ORUFI10G12800, ORUFI03G12960, ORUFI02G35790, ORUFI08G06070,
ORUFI05G24250, ORUFI07G09820, ORUFI03G11160, ORUFI01G02780, ORUFI02G20560, ORUFI05G16130, ORUFI06G16370, ORUFI03G17830, ORUFI11G11130, ORUFI05G08140, ORUFI09G17740, ORUFI03G35060, ORUFI10G13320, ORUFI06G26060, ORUFI10G13110, ORUFI07G27360, ORUFI02G27890, ORUFI05G25740, ORUFI08G08670, ORUFI06G08400, ORUFI01G01650, ORUFI02G09970, ORUFI02G06290, ORUFI03G09590, ORUFI04G17140,
ORUFI03G38410, ORUFI04G02180, ORUFI10G19310, ORUFI10G14960, ORUFI05G05190, ORUFI05G25430, ORUFI08G18940, ORUFI09G21560, ORUFI08G00600, ORUFI07G24920, ORUFI05G16070, ORUFI01G38380, ORUFI08G03850, ORUFI02G19210, ORUFI02G35880, ORUFI06G14550, ORUFI02G18030, EPlORUG00000000363, ORUFI11G05360, ORUFI12G05790, ORUFI01G29180, ORUFI06G13870, ORUFI09G18720, ORUFI08G08900, ORUFI05G00650,
ORUFI09G07930, ORUFI02G03250, ORUFI04G32140, ORUFI08G25920, ORUFI10G17090, ORUFI02G36790, ORUFI05G26530, ORUFI09G01650, ORUFI01G18880, ORUFI07G23510, ORUFI03G34780, ORUFI03G14290, ORUFI06G14300, ORUFI03G28930, ORUFI08G01450, ORUFI02G00670, ORUFI11G02800, ORUFI08G24150, ORUFI11G00270, ORUFI06G25650, ORUFI01G39340, ORUFI08G02190, ORUFI01G41170, ORUFI06G23730, ORUFI05G23990,
ORUFI06G03020, ORUFI06G19170, ORUFI03G33120, ORUFI05G23210, ORUFI05G26860, ORUFI09G10080, ORUFI06G28090, ORUFI03G00060, ORUFI12G17750, ORUFI03G06940, ORUFI02G22420, ORUFI03G34010, ORUFI12G05430, ORUFI01G11230, ORUFI01G40870, ORUFI10G07610, ORUFI08G11360, ORUFI02G06410, ORUFI02G15120, ORUFI01G29690, ORUFI05G11460, ORUFI01G40350, ORUFI08G18720, ORUFI02G30520, ORUFI05G12340,
ORUFI03G17760, EPlORUG00000002789, ORUFI04G27680, ORUFI02G12710, ORUFI03G39620, ORUFI07G23350, ORUFI01G34250, ORUFI01G25210, ORUFI08G01970, ORUFI01G47270, ORUFI05G19650, ORUFI05G11600, ORUFI04G08890, ORUFI02G20230, ORUFI02G20670, ORUFI07G01600, ORUFI08G20870, ORUFI07G16790, ORUFI02G18710, EPlORUG00000000906, ORUFI02G27930, ORUFI10G16490, ORUFI02G17270, ORUFI07G09830, ORUFI04G21320,
ORUFI01G31430, ORUFI02G12240, ORUFI06G02410, ORUFI03G12080, ORUFI10G05660, ORUFI01G40440, ORUFI06G17200, ORUFI09G02850, ORUFI03G16670, ORUFI01G32510, ORUFI06G03860, EPlORUG00000002600, ORUFI09G18480, ORUFI05G26700, ORUFI03G07760, ORUFI01G15990, ORUFI02G05750, ORUFI10G10520, ORUFI06G25450, ORUFI05G29530, ORUFI08G08410, ORUFI05G02300, ORUFI01G48350, ORUFI11G20350, ORUFI03G37080,
ORUFI09G01320, ORUFI12G18540, ORUFI04G05170, ORUFI02G31260, ORUFI02G36600, ORUFI08G07100, ORUFI05G11040, ORUFI08G06410, ORUFI11G14640, ORUFI01G33770, ORUFI06G02310, ORUFI03G39520, ORUFI08G24770, ORUFI02G36520, ORUFI08G19770, ORUFI06G04650, ORUFI08G22620, ORUFI01G07480, ORUFI01G12370, ORUFI04G25440, EPlORUG00000002664, ORUFI05G05340, ORUFI07G25460, ORUFI01G15650, ORUFI07G21420,
ORUFI04G12190, ORUFI03G02180, ORUFI09G19260, ORUFI06G10160, ORUFI08G16060, EPlORUG00000001783, ORUFI04G28870, EPlORUG00000000118, ORUFI03G43080, ORUFI07G03480, ORUFI12G11830, ORUFI09G12670, ORUFI01G12180, ORUFI06G16010, ORUFI01G42820, ORUFI03G22440, ORUFI03G26030, ORUFI04G31060, ORUFI07G00830, ORUFI04G28520, ORUFI05G03280, ORUFI08G14580, ORUFI05G00800, ORUFI10G03940, ORUFI05G16430,
ORUFI04G03850, EPlORUG00000000359, ORUFI02G29260, ORUFI02G30570, ORUFI01G09650, ORUFI08G25190, ORUFI02G04430, ORUFI02G23900, ORUFI02G01360, ORUFI11G12820, ORUFI03G04160, ORUFI01G41960, ORUFI02G20430, ORUFI10G10320, ORUFI04G04120, ORUFI02G10540, ORUFI06G16250, ORUFI12G17630, EPlORUG00000001306, ORUFI09G00490, ORUFI03G15280, ORUFI04G01700, EPlORUG00000000265, ORUFI01G11770, ORUFI08G24310,
ORUFI04G06850, ORUFI04G04570, ORUFI06G05700, ORUFI09G03240, ORUFI06G04230, ORUFI01G13600, EPlORUG00000001572, ORUFI07G08420, ORUFI09G00360, ORUFI03G42950, ORUFI06G09000, ORUFI04G29270, ORUFI04G25510, ORUFI01G28060, ORUFI11G07990, ORUFI02G09360, ORUFI01G38610, ORUFI02G10070, ORUFI06G10060, ORUFI10G02420, ORUFI01G05280, ORUFI04G15050, ORUFI08G13550, ORUFI01G09800, ORUFI08G00800,
ORUFI08G08570, ORUFI05G20800, ORUFI06G06360, ORUFI01G46280, EPlORUG00000002840, ORUFI05G02940, EPlORUG00000001345, ORUFI01G03980, ORUFI08G03740, ORUFI03G40700, ORUFI04G29960, ORUFI12G19270, ORUFI06G23780, ORUFI01G13540, ORUFI10G13780, ORUFI10G05090, ORUFI12G22620, ORUFI08G08460, ORUFI06G01200, ORUFI11G23630, ORUFI01G38350, ORUFI07G11490, ORUFI05G19050, ORUFI06G03280, ORUFI09G22130,
ORUFI12G00670, ORUFI06G04970, ORUFI01G37650, ORUFI09G17950, ORUFI09G13510, ORUFI01G29470, ORUFI08G02650, ORUFI03G05920, ORUFI02G37380, ORUFI01G19600, ORUFI06G28910, ORUFI02G03680, ORUFI07G01760, ORUFI07G05950, ORUFI08G19740, ORUFI10G00840, ORUFI08G22540, ORUFI11G11940, ORUFI01G47410, EPlORUG00000002436, ORUFI01G10020, ORUFI05G14270, ORUFI03G37950, ORUFI02G10200, ORUFI05G19860,
ORUFI05G14900, ORUFI05G24730, ORUFI08G24120, ORUFI05G14780, ORUFI01G44130, ORUFI02G19570, ORUFI12G11300, ORUFI03G08370, ORUFI05G06680, ORUFI05G05540, ORUFI03G22340, ORUFI10G11790, ORUFI10G16910, ORUFI04G23080, ORUFI07G10790, ORUFI02G36560, ORUFI08G04300, ORUFI06G12790, EPlORUG00000002451, ORUFI05G23240, ORUFI09G00800, ORUFI04G17650, ORUFI10G19140, ORUFI08G24290, ORUFI12G19290,
ORUFI03G22130, ORUFI10G18860, ORUFI02G38490, ORUFI12G06310, ORUFI06G24160, ORUFI10G16100, ORUFI04G16710, ORUFI02G21110, ORUFI04G27370, ORUFI06G08360, ORUFI05G07020, ORUFI01G44380, ORUFI01G39380, ORUFI01G36160, ORUFI11G06020, ORUFI09G11500, EPlORUG00000002930, ORUFI05G28110, ORUFI05G22870, ORUFI03G29550, ORUFI09G18860, ORUFI01G49320, ORUFI02G17590, ORUFI10G14290, ORUFI10G12850,
ORUFI01G47930, ORUFI07G08540, ORUFI08G18560, ORUFI03G06100, ORUFI08G01010, ORUFI03G02950, ORUFI07G20540, ORUFI03G38640, ORUFI10G20020, ORUFI10G18810, ORUFI07G04380, ORUFI03G19900, ORUFI08G19570, ORUFI07G17280, ORUFI03G14260, ORUFI12G19600, ORUFI02G13250, ORUFI01G10340, ORUFI01G19010, ORUFI07G09510, ORUFI05G24140, ORUFI08G04110, ORUFI12G14820, ORUFI03G25140, ORUFI12G04810,
ORUFI04G15410, ORUFI01G47350, ORUFI03G19050, ORUFI03G04390, ORUFI02G39900, ORUFI03G42680, ORUFI07G19670, ORUFI02G17150, ORUFI12G05200, ORUFI01G39370, ORUFI09G08090, ORUFI10G15080, ORUFI01G00450, ORUFI04G11960, ORUFI01G30340, ORUFI05G01430, ORUFI07G13330, ORUFI07G12770, ORUFI05G01580, ORUFI05G19330, ORUFI01G12520, EPlORUG00000002175, ORUFI02G07680, ORUFI03G19790, ORUFI03G32130,
ORUFI09G00610, ORUFI04G21180, ORUFI01G45400, ORUFI05G16040, ORUFI08G15080, ORUFI04G19150, ORUFI05G21740, ORUFI08G17790, ORUFI06G26740, ORUFI02G28600, ORUFI03G36470, ORUFI11G09600, ORUFI05G01210, ORUFI01G20690, ORUFI05G29390, ORUFI05G15970, ORUFI02G25150, ORUFI02G06460, ORUFI03G36870, ORUFI05G02890, ORUFI04G04480, ORUFI04G07810, ORUFI03G42120, ORUFI04G12680, ORUFI02G21380,
ORUFI12G18210, ORUFI09G09560, ORUFI03G23950, ORUFI10G05380, ORUFI02G21240, ORUFI01G12460, ORUFI04G28710, ORUFI01G49350, ORUFI01G16990, ORUFI02G38900, ORUFI02G01560, ORUFI11G03610, ORUFI11G05440, ORUFI10G20420, ORUFI05G11260, ORUFI06G21490, ORUFI11G02260, ORUFI04G09690, ORUFI01G35070, ORUFI04G32170, ORUFI04G29330, ORUFI02G19860, ORUFI05G10380, ORUFI05G28130, ORUFI12G03290,
ORUFI03G36590, ORUFI07G21520, ORUFI01G05120, ORUFI10G09480, ORUFI03G26700, ORUFI12G04210, ORUFI01G15740, ORUFI01G33210, ORUFI03G30540, ORUFI02G25220, ORUFI02G06540, ORUFI11G14510, ORUFI05G26350, ORUFI10G20860, ORUFI08G18070, ORUFI11G00070, ORUFI02G26760, ORUFI07G27070, ORUFI06G23470, ORUFI08G05860, ORUFI01G01230, ORUFI02G28970, ORUFI03G19010, ORUFI10G16430, ORUFI05G02910,
ORUFI01G30730, ORUFI09G09860, ORUFI02G34510, ORUFI12G01930, ORUFI04G32480, ORUFI03G23960, ORUFI01G29740, ORUFI06G01010, ORUFI01G01090, ORUFI02G31840, ORUFI02G01790, ORUFI03G35450, ORUFI02G21210, ORUFI06G07870, ORUFI01G37810, ORUFI12G05630, ORUFI03G42030, ORUFI01G00240, EPlORUG00000000006, ORUFI07G10960, ORUFI10G20970, ORUFI08G15060, ORUFI02G32270, ORUFI08G23010
